Organism: Camellia sinensis. Proteins placed by automatic annotation (unreviewed entries).

Sub-pathway: 5-amino-1-(5-phospho-D-ribosyl)imidazole-4-carboxamide from 5-amino-1-(5-phospho-D-ribosyl)imidazole-4-carboxylate
Step 2 of 2: adenylosuccinate lyase (EC 4.3.2.2). Genes: HYC85_012553 (A0A7J7HC97)
  N(6)-(1,2-dicarboxyethyl)-AMP = fumarate + AMP [RHEA:16853]
  (2S)-2-[5-amino-1-(5-phospho-beta-D-ribosyl)imidazole-4-carboxamido]succinate = 5-amino-1-(5-phospho-beta-D-ribosyl)imidazole-4-carboxamide + fumarate [RHEA:23920]
Step 2 of 2: adenylosuccinate lyase (EC 4.3.2.2). Genes: HYC85_000845 (A0A7J7I559)
  (2S)-2-[5-amino-1-(5-phospho-beta-D-ribosyl)imidazole-4-carboxamido]succinate = 5-amino-1-(5-phospho-beta-D-ribosyl)imidazole-4-carboxamide + fumarate [RHEA:23920]
  N(6)-(1,2-dicarboxyethyl)-AMP = fumarate + AMP [RHEA:16853]

Sub-pathway: IMP from 5-formamido-1-(5-phospho-D-ribosyl)imidazole-4-carboxamide
Step 1 of 1: IMP cyclohydrolase (EC 3.5.4.10); phosphoribosylaminoimidazolecarboxamide formyltransferase (EC 2.1.2.3). Genes: HYC85_018723 (A0A7J7GYV6)
  IMP + H2O = 5-formamido-1-(5-phospho-D-ribosyl)imidazole-4-carboxamide [RHEA:18445]
  (6R)-10-formyltetrahydrofolate + 5-amino-1-(5-phospho-beta-D-ribosyl)imidazole-4-carboxamide = 5-formamido-1-(5-phospho-D-ribosyl)imidazole-4-carboxamide + (6S)-5,6,7,8-tetrahydrofolate [RHEA:22192]

Sub-pathway: N(1)-(5-phospho-D-ribosyl)glycinamide from 5-phospho-alpha-D-ribose 1-diphosphate
Step 1 of 2: amidophosphoribosyltransferase (EC 2.4.2.14). Genes: HYC85_017225 (A0A7J7H359), HYC85_017222 (A0A7J7H560)
  5-phospho-beta-D-ribosylamine + L-glutamate + diphosphate = 5-phospho-alpha-D-ribose 1-diphosphate + L-glutamine + H2O [RHEA:14905]

Sub-pathway: N(2)-formyl-N(1)-(5-phospho-D-ribosyl)glycinamide from N(1)-(5-phospho-D-ribosyl)glycinamide (10-formyl THF route)
Step 1 of 1: phosphoribosylglycinamide formyltransferase 1 (EC 2.1.2.2). Genes: HYC85_005007 (A0A7J7HY62)
  N(1)-(5-phospho-beta-D-ribosyl)glycinamide + (6R)-10-formyltetrahydrofolate = N(2)-formyl-N(1)-(5-phospho-beta-D-ribosyl)glycinamide + (6S)-5,6,7,8-tetrahydrofolate + H(+) [RHEA:15053]

Sub-pathway: 5-amino-1-(5-phospho-D-ribosyl)imidazole from N(2)-formyl-N(1)-(5-phospho-D-ribosyl)glycinamide
Step 1 of 2: phosphoribosylformylglycinamidine synthase (EC 6.3.5.3). Genes: HYC85_010989 (A0A7J7HKF9)
  N(2)-formyl-N(1)-(5-phospho-beta-D-ribosyl)glycinamide + L-glutamine + ATP + H2O = 2-formamido-N(1)-(5-O-phospho-beta-D-ribosyl)acetamidine + L-glutamate + ADP + phosphate + H(+) [RHEA:17129]
Step 2 of 2: phosphoribosylformylglycinamidine cyclo-ligase (EC 6.3.3.1). Genes: HYC85_000213 (A0A7J7I3J4)
  2-formamido-N(1)-(5-O-phospho-beta-D-ribosyl)acetamidine + ATP = 5-amino-1-(5-phospho-beta-D-ribosyl)imidazole + ADP + phosphate + H(+) [RHEA:23032]

Not placed at a step:
Other members. Genes: HYC85_014242 (A0A7J7H6Y9), HYC85_009989 (A0A7J7HHJ4), HYC85_009875 (A0A7J7HI61), HYC85_007495 (A0A7J7HPQ7), HYC85_000217 (A0A7J7I4F7)

Pathway: IMP biosynthesis via de novo pathway (purine metabolism) in Camellia sinensis.
